Organism: Homo sapiens
Evidence: text mining, prediction, high-throughput screens or automatic expansion of pathway diagrams; not curated as such by hand

Text-mined or predicted regulation:
- Transcription factors without a cited paper, each regulates transcription of [this gene product]: CEBPA, E2F1, E2F4, ETS1, FOS, FOXA1, GATA3, HNF4A, MITF, TFAP2C [PAZAR, DoRothEA confidence D]

Intercellular roles and location: intracellular, transmembrane

Target: DPY19L4
Identifier: Q7Z388
Protein name: Probable C-mannosyltransferase DPY19L4